Lipoprotein biosynthesis (diacylglyceryl transfer) in Pseudomonas tructae

Class: Protein modification. Proteins placed by automatic annotation (unreviewed entries).

Member: phosphatidylglycerol--prolipoprotein diacylglyceryl transferase (EC 2.5.1.145). Genes: lgt (EXN22_02630, A0A411MCS0)
  L-cysteinyl-[prolipoprotein] + a 1,2-diacyl-sn-glycero-3-phospho-(1'-sn-glycerol) = an S-1,2-diacyl-sn-glyceryl-L-cysteinyl-[prolipoprotein] + sn-glycerol 1-phosphate + H(+) [RHEA:56712]
